One subsystem of phaeogem Schizocladia ischiensis, a genome-scale metabolic model of Schizocladia ischiensis: 4 reactions and 8 genes.

1. ATP:sulfate adenylyltransferase
   ATP + H+ + sulfate <-> adenosine 5'-phosphosulfate + diphosphate  (cytosol)
   Genes: (S_ischiensis_contig58_15977_1 and S_ischiensis_contig51_14879_1) or (S_ischiensis_contig60_16845_1) or (S_ischiensis_contig22_6814_1)

2. ATP:adenylylsulfate 3'-phosphotransferase
   adenosine 5'-phosphosulfate + ATP -> H+ + 3'-phosphoadenylyl-sulfate + ADP  (cytosol)
   Genes: (S_ischiensis_contig40_12403_1 and S_ischiensis_contig40_12400_1) or (S_ischiensis_contig58_15977_1 and S_ischiensis_contig51_14879_1) or (S_ischiensis_contig58_15977_1) or (S_ischiensis_contig22_6814_1)

3. 1.8.4.8-RXN
   3'-phosphoadenylyl-sulfate + a reduced thioredoxin -> adenosine 3',5'-bisphosphate + sulfite + an oxidized thioredoxin + 2 H+  (cytosol)
   Genes: S_ischiensis_contig57_15703_1

4. SULFITE-REDUCTASE-FERREDOXIN-RXN
   sulfite + 6 a reduced ferredoxin [iron-sulfur] cluster + 8 H+ -> hydrogen sulfide + 6 an oxidized ferredoxin [iron-sulfur] cluster + 3 H2O  (cytosol)
   Genes: S_ischiensis_contig56_15661_1

Subsystem: PWY1ZNC-1